Organism: Homo sapiens

Components:
TAP2 (Antigen peptide transporter 2, UniProt Q03519)
ALG8 (Dolichyl pyrophosphate Glc1Man9GlcNAc2 alpha-1,3-glucosyltransferase, UniProt Q9BVK2)
ALG6 (Dolichyl pyrophosphate Man9GlcNAc2 alpha-1,3-glucosyltransferase, UniProt Q9Y672)

hu.MAP: huMAP3_09877.1
Evidence: machine learning method evidence used in automatic assertion (ECO:0008004)

Complex: Predicted complex ALG6-ALG8-TAP2
Complex Portal accession: CPX-20663